Cell wall polysaccharide biosynthesis in Nocardia mangyaensis

Class: Cell wall biogenesis. Proteins placed by automatic annotation (unreviewed entries).

Other members. Genes: BOX37_00860 (A0A1J0VL43)
